One subsystem of EMBL GEMs Candidimonas bauzanensis CGMCC 1 10190, a genome-scale metabolic model of Candidimonas bauzanensis CGMCC 1 10190: 4 reactions and 5 genes.
The model file names no subsystems; reactions are grouped by the subsystem or pathway that their identifiers have in BiGG, VMH, KEGG or MetaCyc, so a group may be only a fragment of its pathway.

1. Carboxyspermidine dehydrogenase, EC 1.5.1.43
   L-Aspartate 4-semialdehyde + H+ + NADPH + Putrescine -> H2O + NADP+ + Carboxyspermidine  (cytosol)
   Genes: WP_073107780.1

2. Carboxynorspermidine decarboxylase, EC 4.1.1.96
   H+ + Carboxyspermidine -> CO2 + Spermidine  (cytosol)
   Genes: WP_073107777.1

3. PUTA3, EC 1.2.1.88
   L-Glutamate 5-semialdehyde + H2O + NAD+ -> L-Glutamate + 2 H+ + NADH  (cytosol)
   Genes: WP_073103047.1

4. Ornithine transacetylase, EC 2.3.1.35
   N2-Acetyl-L-ornithine + L-Glutamate <-> N-Acetyl-L-glutamate + Ornithine  (cytosol)
   Genes: WP_073102596.1 or WP_073110105.1

Genes: WP_073107777.1, WP_073107780.1, WP_073102596.1, WP_073110105.1, WP_073103047.1

Subsystem: Amino Acid Metabolism